Organism: Trochodendron aralioides
Source: MapMan bin assignment (PLAZA 5.0)

Genes assigned to this bin (2):
- TAR626G0124
- TAR383G0077

MapMan bin: Cell wall organisation > Casparian strip formation > regulatory protein (MYB36)
Identifier: 21.10.1
Parent bin: Cell wall organisation > Casparian strip formation
